RNA processing > organelle machinery > pre-mRNA splicing > plastidial RNA splicing > group-II intron splicing > cPTH splicing factor
Triticum turgidum, MapMan bin assignment (PLAZA 5.0)

Identifier: 16.11.4.1.1.10
Parent bin: RNA processing > organelle machinery > pre-mRNA splicing > plastidial RNA splicing > group-II intron splicing

Genes assigned to this bin (4):
TRITD1Av1G218520, TRITD3Av1G173320, TRITD1Bv1G202830, TRITD3Bv1G154080
